Pathway: Endocytosis - Nilaparvata lugens (brown planthopper)
KEGG pathway nlu04144
Organism: Nilaparvata lugens (brown planthopper) (Eukaryotes > Animals > Insects > other Insecta)
Genes are placed on KEGG's reference pathway by orthology. The organism may not use every step.
Class: Cellular Processes > Transport and catabolism

Interactions and regulation (reference wiring, genes placed by orthology):
* babo phosphorylates Smox.
* The complex of EndoA/EndoB + Cbl binds Egfr/111062599 [FGFR2].
* The complex of lqf + Eps-15 binds Egfr/111062599 [FGFR2].
* Cbl group (Cbl, Nedd4, Traf6, elgi, Smurf, Su(dx), 111051827 [MDM2]) ubiquitinates Egfr/111062599 [FGFR2].
* Vps45 binds Rbsn-5.
* Rbsn-5 binds Past1.
* Past1 binds Rip11.
* Rip11 binds Rab11.
* Vps60 binds Vps4.
* Vps4 binds Vta1.
* 111047773 [CHMP7] binds shrb.
* shrb binds ALiX.
* Chmp1/111043964 [CHMP1] binds the complex of Vps4 + Vta1 and Vps2 group (Vps2, 120351777 [CHMP2B], 120351778 [CHMP2B], 111055413 [CHMP2B]).
* Hrs binds Stam.
* Mvb12 binds ALiX.

Genes:
* Arf51F (111046741): ADP-ribosylation factor 6 isoform X1 [K07941]
* PIP5K59B (111044940): phosphatidylinositol 4-phosphate 5-kinase type-1 alpha isoform X2 [K00889; EC 2.7.1.68]
* 111045295: phosphatidylinositol 4-phosphate 5-kinase type-1 alpha-like [K00889; EC 2.7.1.68]
* Pld (111061682): phospholipase D2 [K01115; EC 3.1.4.4]
* 111064608: phospholipase D1-like [K01115; EC 3.1.4.4]
* shi (111056499): dynamin isoform X1 [K01528; EC 3.6.5.5]
* 111049837: clathrin heavy chain [K04646]
* Chc (111045230): clathrin heavy chain [K04646]
* AP-2alpha (111055125): AP-2 complex subunit alpha [K11824]
* 111051894: AP-2 complex subunit mu [K11826]
* 120354158: AP-2 complex subunit mu [K11826]
* AP-2sigma (111045187): AP-2 complex subunit sigma [K11827]
* babo (111045734): TGF-beta receptor type-1 [K04674; EC 2.7.11.30]
* Sara (111051534): zinc finger FYVE domain-containing protein 16 isoform X1 [K04679]
* Smox (111051372): mothers against decapentaplegic homolog 3 [K23605]
* Egfr (111048742): epidermal growth factor receptor [K04361; EC 2.7.10.1]
* 111062599: fibroblast growth factor receptor homolog 1 isoform X1 [K05093; EC 2.7.10.1]
* Cbl (111054292): E3 ubiquitin-protein ligase CBL-B-B [K04707; EC 2.3.2.27]
* EndoA (111048233): endophilin-A [K11247]
* EndoB (111060428): endophilin-B1 isoform X1 [K11248]
* Amph (111047912): amphiphysin isoform X1 [K12562]
* lqf (111055744): epsin-2 isoform X1 [K12471]
* Eps-15 (111046989): epidermal growth factor receptor substrate 15-like 1 isoform X1 [K12472]
* 111047385: protein spartin isoform X1 [K19366]
* Nedd4 (111053336): E3 ubiquitin-protein ligase NEDD4 isoform X1 [K10591; EC 2.3.2.26]
* 111051827: E3 ubiquitin-protein ligase Mdm2 isoform X1 [K06643; EC 2.3.2.27]
* Traf6 (111046887): TNF receptor-associated factor 6 [K03175; EC 2.3.2.27]
* elgi (111055583): E3 ubiquitin-protein ligase NRDP1 isoform X1 [K11981; EC 2.3.2.27]
* Smurf (111064465): E3 ubiquitin-protein ligase SMURF2 [K04678; EC 2.3.2.26]
* Su(dx) (111049833): E3 ubiquitin-protein ligase Su(dx) isoform X1 [K05633; EC 2.3.2.26]
* Dab (111064264): protein disabled [K12475]
* Gprk1 (111046871): G protein-coupled receptor kinase 1 [K00910; EC 2.7.11.15]
* Gprk2 (111045485): G protein-coupled receptor kinase 5 [K08291; EC 2.7.11.16]
* krz (111051847): beta-arrestin-1 isoform X1 [K04439]
* 111043772: arrestin homolog isoform X1 [K04439]
* 111055887: neural Wiskott-Aldrich syndrome protein [K23612]
* Arp2 (111059630): actin-related protein 2 isoform X1 [K17260]
* Arp3 (111062370): actin-related protein 3 [K18584]
* Arpc1 (111052262): actin-related protein 2/3 complex subunit 1A-A [K05757]
* Arpc2 (111055150): actin-related protein 2/3 complex subunit 2 [K05758]
* Arpc3A (111052133): actin-related protein 2/3 complex subunit 3 [K05756]
* Arpc4 (111051340): actin-related protein 2/3 complex subunit 4 [K05755]
* 120350705: actin-related protein 2/3 complex subunit 5-A-like [K05754]
* 120350706: actin-related protein 2/3 complex subunit 5-A-like [K05754]
* 111058330: actin-related protein 2/3 complex subunit 5-C [K05754]
* 120349523: WAS/WASL-interacting protein family member 1-like [K19475]
* 111051017: heat shock protein 70 B2 isoform X2 [K03283]
* 111051944: heat shock protein 68-like [K03283]
* 111064163: heat shock protein 68 [K03283]
* 120348929: heat shock protein 68-like [K03283]
* 111054162: heat shock protein 68-like [K03283]
* 111055065: heat shock 70 kDa protein II isoform X1 [K03283]
* 111057984: heat shock 70 kDa protein cognate 4 [K03283]
* 111058311: heat shock protein 68 [K03283]
* 111048530: heat shock protein 68 [K03283]
* 111048673: heat shock protein 68 [K03283]
* 111059961: heat shock protein 68-like [K03283]
* SWIP (111044752): WASH complex subunit 4 [K18465]
* 111050365: WASH complex subunit 5 [K18464]
* 120351563: WASH complex subunit 5-like [K18464]
* wash (111056829): WASH complex subunit 1 [K18461]
* 111050344: F-actin-capping protein subunit alpha [K10364]
* 111043237: F-actin-capping protein subunit alpha [K10364]
* cpb (111049975): LOW QUALITY PROTEIN: F-actin-capping protein subunit beta [K10365]
* Vps29 (111047609): vacuolar protein sorting-associated protein 29 [K18467]
* Vps26 (111056923): vacuolar protein sorting-associated protein 26B-like [K18466]
* Vps35 (111045212): vacuolar protein sorting-associated protein 35 isoform X2 [K18468]
* Snx3 (111055549): sorting nexin-12 [K17918]
* 111050100: AMSH-like protease [K11866; EC 3.4.19.12]
* Rab7 (111053432): ras-related protein rab7 [K07897; EC 3.6.5.2]
* Hrs (111050976): hepatocyte growth factor-regulated tyrosine kinase substrate [K12182]
* Stam (111049647): signal transducing adapter molecule 1 [K04705]
* TSG101 (111055962): tumor susceptibility gene 101 protein isoform X1 [K12183]
* Mvb12 (111051911): multivesicular body subunit 12B [K12186]
* Vps28 (111045997): vacuolar protein sorting-associated protein 28 homolog [K12184]
* Vsp37A (111054504): vacuolar protein sorting-associated protein 37A [K12185]
* Vps37B (111057516): vacuolar protein sorting-associated protein 37B isoform X1 [K12185]
* lsn (111048627): vacuolar-sorting protein SNF8 [K12188]
* Vps36 (111057223): vacuolar protein-sorting-associated protein 36 isoform X1 [K12190]
* Vps25 (111048711): vacuolar protein-sorting-associated protein 25 [K12189]
* Vps20 (111050911): charged multivesicular body protein 6 [K12195]
* 120351184: uncharacterized protein LOC120351184 [K12195]
* 120351191: uncharacterized protein LOC120351191 [K12195]
* shrb (120349945): charged multivesicular body protein 4c [K12194]
* Vps24 (111046155): charged multivesicular body protein 3 [K12193]
* Vps2 (111059059): charged multivesicular body protein 2a [K12191]
* 120351777: LOW QUALITY PROTEIN: charged multivesicular body protein 2b-like [K12192]
* 120351778: charged multivesicular body protein 2b-like [K12192]
* 111055413: LOW QUALITY PROTEIN: charged multivesicular body protein 2b [K12192]
* 111047773: charged multivesicular body protein 7 [K15053]
* Vps4 (111051708): vacuolar protein sorting-associated protein 4 [K12196]
* Vta1 (111058684): vacuolar protein sorting-associated protein VTA1 homolog [K12199]
* 111043964: charged multivesicular body protein 1b [K12197]
* Chmp1 (111049342): charged multivesicular body protein 1b [K12197]
* Vps60 (111047419): charged multivesicular body protein 5 [K12198]
* Ist1 (111058626): IST1 homolog [K19476]
* ALiX (111062010): programmed cell death 6-interacting protein [K12200]
* 111043665: maspardin [K19367]
* Snx1 (111057298): sorting nexin-2 [K17917]
* Snx6 (111054209): sorting nexin-6 isoform X1 [K17920]
* Src64B (111047541): tyrosine-protein kinase Src64B isoform X1 [K05704; EC 2.7.10.2]
* Rho1 (111050345): ras-like GTP-binding protein Rho1 [K04513]
* 120353579: ras-like GTP-binding protein Rho1 [K04513]
* Rab5 (111050374): ras-related protein Rab-5B [K07888, K07889]
* 111055465: LOW QUALITY PROTEIN: rab GTPase-binding effector protein 1 [K12480]
* Rbsn-5 (111063009): rabenosyn-5 isoform X1 [K12481]
* 111059906: protein RUFY3 isoform X1 [K12482]
* Past1 (111050445): EH domain-containing protein 3 [K12483]
* Vps45 (111044724): LOW QUALITY PROTEIN: vacuolar protein sorting-associated protein 45 [K12479]
* 111046829: LOW QUALITY PROTEIN: sorting nexin-4 [K17919]
* Rab10 (111054297): ras-related protein Rab-10 [K07903]
* Rab8 (111058300): ras-related protein Rab-8A [K07901]
* Rab35 (111046963): ras-related protein Rab-35 [K07876]
* Rab11 (111051169): ras-related protein Rab-11A [K07904]
* Rip11 (111064042): rab11 family-interacting protein 1 isoform X1 [K12484]
* Khc (111044726): kinesin heavy chain [K10396; EC 5.6.1.3]
* nuf (111047403): rab11 family-interacting protein 3-like isoform X1 [K12485]
* 120348913: partitioning defective 3 homolog isoform X1 [K04237]
* par-6 (111055489): partitioning defective protein 6 [K06093]
* aPKC (111047809): atypical protein kinase C isoform X1 [K06069; EC 2.7.11.13]
* Cdc42 (111046558): cdc42 homolog [K04393]
* 111053528: stromal membrane-associated protein 1 [K12486]
* Git (111062331): ARF GTPase-activating protein GIT2 [K12487]
* Asap (111053313): LOW QUALITY PROTEIN: arfGAP with SH3 domain, ANK repeat and PH domain-containing protein [K12488]
* 111061341: LOW QUALITY PROTEIN: arf-GAP with coiled-coil, ANK repeat and PH domain-containing protein 2 [K12489]
* 111054677: arf-GAP with coiled-coil, ANK repeat and PH domain-containing protein 2 [K12489]
* 120354302: LOW QUALITY PROTEIN: arf-GAP with coiled-coil, ANK repeat and PH domain-containing protein 2-like [K12489]
* CenG1A (111043392): centaurin-gamma-1A isoform X1 [K12491]
* 120352034: ADP-ribosylation factor GTPase-activating protein 1-like [K12492]
* 111055956: ADP-ribosylation factor GTPase-activating protein 1 isoform X1 [K12492]
* ArfGAP3 (111055560): ADP-ribosylation factor GTPase-activating protein 2 isoform X1 [K12493]
* 111047784: PH and SEC7 domain-containing protein isoform X1 [K12494]
* siz (111060112): IQ motif and SEC7 domain-containing protein 1 isoform X1 [K12495]
* step (111064426): cytohesin-1 isoform X1 [K18441]
* Sec71 (111047939): brefeldin A-inhibited guanine nucleotide-exchange protein 1 isoform X1 [K18442]
* garz (111050660): Golgi-specific brefeldin A-resistance guanine nucleotide exchange factor 1 isoform X1 [K18443]
* 111044723: ADP-ribosylation factor 1 [K07937]
* 111051826: ADP-ribosylation factor 4-like [K07939]
* 120352147: ADP-ribosylation factor 4-like [K07939]
* Arf102F (111057443): ADP-ribosylation factor 2 [K07939]
